RNA processing > messenger ribonucleoparticle (mRNP) export > TREX/THO mRNP trafficking complex > regulatory mRNA export factor (SDE5)
Chenopodium quinoa, MapMan bin assignment (PLAZA 5.0)

Identifier: 16.10.1.5
Parent bin: RNA processing > messenger ribonucleoparticle (mRNP) export > TREX/THO mRNP trafficking complex

Genes assigned to this bin (7):
AUR62034266, AUR62034269, LOC110683459, LOC110688264, LOC110693258, LOC110693608, LOC110706898
